maker-scaffold643-augustus-gene-2.35 targets
Eragrostis tef, PlantRegMap

Method: promoter motif matches that lie in conserved elements or pass the FunTFBS conservation filter

Targets with a functional binding site (FunTFBS) (8):
maker-scaffold2046-augustus-gene-1.48 maker-scaffold2217-snap-gene-0.41 maker-scaffold3591-snap-gene-1.47 maker-scaffold4696-augustus-gene-2.29 maker-scaffold5555-snap-gene-0.11 maker-scaffold6374-augustus-gene-1.24 maker-scaffold8825-snap-gene-0.45 snap_masked-scaffold2217-abinit-gene-0.20

Targets with a motif in a conserved element (33):
augustus_masked-scaffold10764-abinit-gene-0.0, augustus_masked-scaffold2244-abinit-gene-3.4, augustus_masked-scaffold3463-abinit-gene-0.9, augustus_masked-scaffold7961-abinit-gene-0.7, augustus_masked-scaffold907-abinit-gene-1.10, augustus_masked-scaffold914-abinit-gene-1.2, augustus_masked-scaffold954-abinit-gene-0.11, maker-scaffold12424-augustus-gene-0.14, maker-scaffold1292-augustus-gene-0.30, maker-scaffold1366-snap-gene-0.33, maker-scaffold13964-augustus-gene-0.12, maker-scaffold193-snap-gene-0.37, maker-scaffold2018-snap-gene-1.44, maker-scaffold2031-snap-gene-0.42, maker-scaffold2045-snap-gene-2.58, maker-scaffold2327-augustus-gene-1.32, maker-scaffold315-augustus-gene-1.42, maker-scaffold3582-augustus-gene-0.21, maker-scaffold3768-snap-gene-0.27, maker-scaffold3851-augustus-gene-1.49, maker-scaffold4175-augustus-gene-0.33, maker-scaffold4297-augustus-gene-0.31, maker-scaffold4369-augustus-gene-0.28, maker-scaffold5493-augustus-gene-0.29, maker-scaffold555-augustus-gene-2.18,
maker-scaffold7015-augustus-gene-0.23, maker-scaffold883-augustus-gene-4.50, maker-scaffold8837-snap-gene-0.50, snap_masked-scaffold1509-abinit-gene-1.22, snap_masked-scaffold1697-abinit-gene-0.20, snap_masked-scaffold342-abinit-gene-0.7, snap_masked-scaffold3851-abinit-gene-0.18, snap_masked-scaffold8292-abinit-gene-0.21
